One subsystem of AGORA2 Streptococcus macedonicus ACA DC 198, a genome-scale metabolic model of Streptococcus macedonicus ACA DC 198, version 2.01: 3 reactions and 3 genes.

reaction | equation | compartment | EC | gene rule | PMID
DCMP Deaminase | dCMP + H2O + H+ ⇌ dUMP + Ammonium | cytosol | 3.5.4.12 | SMA_RS08810 | -
DUTP Diphosphatase | dUTP + H2O → dUMP + H+ + Diphosphate | cytosol | 3.6.1.-, 3.6.1.23, 3.6.1.9 | SMA_RS09870 | -
Pyrimidine-Nucleoside Phosphorylase (Uracil) | phosphate + Uridine ⇌ alpha-D-Ribose 1-phosphate + uracil | cytosol | 2.4.2.2, 2.4.2.3 | SMA_RS02745 | -

Subsystem: Pyrimidine catabolism